Lipid IV(A) biosynthesis in Dissulfuribacter thermophilus

Class: Glycolipid biosynthesis. Proteins placed by automatic annotation (unreviewed entries).

Sub-pathway: lipid IV(A) from (3R)-3-hydroxytetradecanoyl-[acyl-carrier-protein] and UDP-N-acetyl-alpha-D-glucosamine
Step 1 of 6: acyl-[acyl-carrier-protein]--UDP-N-acetylglucosamine O-acyltransferase (EC 2.3.1.129). Genes: lpxA (DBT_1701, A0A1B9F4Q2)
  a (3R)-hydroxyacyl-[ACP] + UDP-N-acetyl-alpha-D-glucosamine = a UDP-3-O-[(3R)-3-hydroxyacyl]-N-acetyl-alpha-D-glucosamine + holo-[ACP] [RHEA:67812]
Step 2 of 6: UDP-3-O-acyl-N-acetylglucosamine deacetylase (EC 3.5.1.108). Genes: lpxC (DBT_1135, A0A1B9F613)
  a UDP-3-O-[(3R)-3-hydroxyacyl]-N-acetyl-alpha-D-glucosamine + H2O = a UDP-3-O-[(3R)-3-hydroxyacyl]-alpha-D-glucosamine + acetate [RHEA:67816]
Step 6 of 6: tetraacyldisaccharide 4'-kinase (EC 2.7.1.130). Genes: lpxK (DBT_1630, A0A1B9F5M6)
  a lipid A disaccharide + ATP = a lipid IVA + ADP + H(+) [RHEA:67840]
